Nutrient uptake > phosphorus assimilation > phosphate signalling > transcription factor (PHR1)
Punica granatum, MapMan bin assignment (PLAZA 5.0)

Identifier: 25.3.1.1
Parent bin: Nutrient uptake > phosphorus assimilation > phosphate signalling

Genes assigned to this bin (4):
PGR004G1809, PGR031G3277, PGR142G2920, PGR142G2963
